MapMan bin: RNA homeostasis > mRNA stress granule formation > assembly factor activity > granule assembly factor *(UBP1)
Species: Solanum tuberosum
Database: MapMan bin assignment (Mercator4 v7, UniTato)
Identifier: 16.7.1.1
Parent bin: RNA homeostasis > mRNA stress granule formation > assembly factor activity

Genes assigned to this bin (4):
Soltu.DM.03G036970, Soltu.DM.06G022260, Soltu.DM.07G012960, Soltu.DM.12G026280
